A KEGG organism pathway
Organism: Leptodesmis sichuanensis (Prokaryotes > Bacteria > Cyanobacteriota > Leptodesmis)
Projected from a reference pathway through KEGG orthologs, so not all of it need apply to this organism.

[Reaction sequence 1]
1. Ammonia => L-Glutamine. ATP + L-Glutamate + Ammonia <=> ADP + Orthophosphate + L-Glutamine (R00253, EC 6.3.1.2). Catalysed by glutamine synthetase: glnA (KIK02_03600).
2. L-Glutamine => Carbamoyl phosphate. 2 ATP + L-Glutamine + HCO3- + H2O <=> 2 ADP + Orthophosphate + L-Glutamate + Carbamoyl phosphate (R00575, EC 6.3.5.5). Catalysed by carbamoyl-phosphate synthase large subunit: carB (KIK02_17065); carbamoyl-phosphate synthase small subunit: carA (KIK02_04345).
3. Carbamoyl phosphate => L-Citrulline. Carbamoyl phosphate + L-Ornithine <=> Orthophosphate + L-Citrulline (R01398, EC 2.1.3.3). Catalysed by ornithine carbamoyltransferase: argF (KIK02_03935).
4. L-Citrulline => N-(L-Arginino)succinate. ATP + L-Citrulline + L-Aspartate <=> AMP + Diphosphate + N-(L-Arginino)succinate (R01954, EC 6.3.4.5). Catalysed by argininosuccinate synthase: KIK02_19200.
5. N-(L-Arginino)succinate => L-Arginine. N-(L-Arginino)succinate <=> Fumarate + L-Arginine (R01086, EC 4.3.2.1). Catalysed by argininosuccinate lyase: argH (KIK02_17790).
6. L-Arginine => CO2 + Ammonia. L-Arginine + 2 H2O <=> L-Ornithine + CO2 + 2 Ammonia (R13308, EC 3.5.3.27). Catalysed by arginine dihydrolase / ornithine cyclodeaminase: KIK02_13250.

[Reaction sequence 2]
1. L-Glutamate => N-Acetyl-L-glutamate. Acetyl-CoA + L-Glutamate <=> CoA + N-Acetyl-L-glutamate (R00259, EC 2.3.1.1). Catalysed by amino-acid N-acetyltransferase: KIK02_14940; glutamate N-acetyltransferase / amino-acid N-acetyltransferase: argJ (KIK02_11845).
2. N-Acetyl-L-glutamate => N-Acetyl-L-glutamate 5-phosphate. ATP + N-Acetyl-L-glutamate <=> ADP + N-Acetyl-L-glutamate 5-phosphate (R02649, EC 2.7.2.8). Catalysed by acetylglutamate kinase: argB (KIK02_08740).
3. N-Acetyl-L-glutamate 5-phosphate => N-Acetyl-L-glutamate 5-semialdehyde. N-Acetyl-L-glutamate 5-semialdehyde + Orthophosphate + NADP+ <=> N-Acetyl-L-glutamate 5-phosphate + NADPH + H+ (R03443, EC 1.2.1.38). Catalysed by N-acetyl-gamma-glutamyl-phosphate reductase: argC (KIK02_01955).
4. N-Acetyl-L-glutamate 5-semialdehyde => N-Acetylornithine. N-Acetylornithine + 2-Oxoglutarate <=> N-Acetyl-L-glutamate 5-semialdehyde + L-Glutamate (R02283, EC 2.6.1.11). Catalysed by acetylornithine/N-succinyldiaminopimelate aminotransferase: KIK02_03860.
5. N-Acetylornithine <=> L-Ornithine. N-Acetylornithine + L-Glutamate <=> L-Ornithine + N-Acetyl-L-glutamate (R02282, EC 2.3.1.35). Catalysed by glutamate N-acetyltransferase / amino-acid N-acetyltransferase: argJ.

[Further reactions]
* L-Glutamate <=> Ammonia. L-Glutamate + NADP+ + H2O <=> 2-Oxoglutarate + Ammonia + NADPH + H+ (R00248, EC 1.4.1.4). Catalysed by glutamate dehydrogenase (NADP+): KIK02_23995.
* L-Glutamine => Ammonia. L-Glutamine + H2O <=> L-Glutamate + Ammonia (R00256, EC 3.5.1.2, 6.3.5.5). Catalysed by glutaminase: glsA (KIK02_19780); carbamoyl-phosphate synthase large subunit: carB; carbamoyl-phosphate synthase small subunit: carA; phosphoribosylformylglycinamidine synthase subunit PurQ / glutaminase: purQ (KIK02_18610).
* Urea => Ammonia + HCO3-. Urea + 2 H2O <=> HCO3- + 2 Ammonia (R13420, EC 3.5.1.5). Catalysed by urease subunit alpha: ureC (KIK02_16620); urease subunit beta: KIK02_21845; urease subunit gamma: ureA (KIK02_21850).
* 2-Oxoglutarate => L-Glutamate. L-Aspartate + 2-Oxoglutarate <=> Oxaloacetate + L-Glutamate (R00355, EC 2.6.1.1). Catalysed by aspartate aminotransferase: KIK02_18620.

Name of this pathway: Arginine biosynthesis - Leptodesmis sichuanensis
KEGG pathway lsc00220
Class: Metabolism > Amino acid metabolism

[Modules complete in this genome]
* Ornithine biosynthesis, glutamate => ornithine (M00028)
* Arginine biosynthesis, ornithine => arginine (M00844)
* Ornithine-ammonia cycle (M00978)
